Cysteine biosynthesis in Sulfurifustis variabilis skN76

Genome GCF_002355415.1 (Gammaproteobacteria); 5 of 8 orthologous groups present.

- MET3, Sulfate adenylyltransferase small subunit (COG2046; EC 2.7.7.4): SVA_RS17490 (WP_096462427.1, 403 aa)
- CysC, Adenylylsulfate kinase (COG0529; EC 2.7.1.25): SVA_RS09990 (WP_179948788.1, 201 aa)
- CysH, Phosphoadenylyl sulfate (PAPS) reductase (COG0175; EC 1.8.4.8): SVA_RS12890 (WP_096461609.1, 374 aa)
- CysE, Serine acetyltransferase (COG1045; EC 2.3.1.30): SVA_RS07665 (WP_231971859.1, 278 aa)
- CysK, Cysteine synthase (COG0031; EC 2.5.1.47): SVA_RS08325 (WP_197703427.1, 294 aa)
Not found in this genome: CysN (COG2895), CysJ (COG0369), CysI (COG0155)
